MapMan bin: Coenzyme metabolism > tetrapyrrol biosynthesis > protoporphyrin IX formation > coproporphyrinogen III oxidase activities > oxygen-dependent coproporphyrinogen III oxidase (HemF)
Species: Aegilops tauschii
Database: MapMan bin assignment (PLAZA 5.0)
Identifier: 7.12.4.2.1
Parent bin: Coenzyme metabolism > tetrapyrrol biosynthesis > protoporphyrin IX formation > coproporphyrinogen III oxidase activities

Genes assigned to this bin (2):
- AET2Gv20943900
- AET6Gv20563400
